Pathway: ABC transporters - Cellulomonas fimi
KEGG pathway cfi02010
Organism: Cellulomonas fimi (Prokaryotes > Bacteria > Actinomycetota > Cellulomonas)
Genes are placed on KEGG's reference pathway by orthology. The organism may not use every step.
Class: Environmental Information Processing > Membrane transport

## Interactions and regulation (reference wiring, genes placed by orthology)
* Orthophosphate is linked to the complex of Celf_0594 [pstB] + Celf_0593 [pstA] + Celf_0592 [pstC] + Celf_0591 [pstS] (relation type not given).
* Lipopolysaccharide is linked to Celf_2518 [wzm] (relation type not given).
* Alkanesulfonate is linked to the complex of Celf_1434 [ssuB]/Celf_3340 [ssuB] + Celf_1436 [ssuC]/Celf_3339 [ssuC] + Celf_1435 [ssuA]/Celf_3338 [ssuA] (relation type not given).
* Lipo-oligosaccharide is linked to the complex of Celf_0016 [nodI] + Celf_0017 [nodJ]/Celf_0018 [nodJ] (relation type not given).
* Hemine is linked to the complex of Celf_0533 [hrtA] + Celf_0532 [hrtB] (relation type not given).
* Thiamine is linked to the complex of Celf_0336 [thiQ] + Celf_0335 [thiP] + Celf_0334 [thiB] (relation type not given).
* Molybdate is linked to the complex of Celf_1256 [modC] + Celf_1255 [modB] + Celf_1254 [modA] (relation type not given).
* L-Glutamate is linked to the complex of Celf_1574 [gluA] + Celf_1571 [gluD] + Celf_1572 [gluC] + Celf_1573 [gluB] (relation type not given).
* Maltose/Maltodextrin is linked to Celf_0610 [msmX]/Celf_2921 [msmX] (relation type not given).
* Betaine/Choline/L-Proline is linked to the complex of Celf_1375 [opuA] + Celf_1373 [opuBD]/Celf_1374 [opuBD] + Celf_1372 [opuC] (relation type not given).
* Galactose oligosaccharide/Cyclomaltodextrin/Maltodextrin is linked to the complex of Celf_0610 [msmX]/Celf_2921 [msmX] + Celf_2312 [ganQ] + Celf_2313 [ganP] + Celf_2314 [cycB] (relation type not given).
* L-Valine/L-Leucine/L-Isoleucine is linked to the complex of Celf_1833 [livF]/Celf_2639 [livF] + Celf_1834 [livG]/Celf_2640 [livG] + Celf_1835 [livM]/Celf_2637 [livM] + Celf_1836 [livH]/Celf_2638 [livH] + Celf_1830 [livK]/Celf_2636 [livK] (relation type not given).
* Melibiose/Raffinose/Isomaltotriose is linked to the complex of Celf_0610 [msmX]/Celf_2921 [msmX] + Celf_0086 [msmG] group (Celf_0086 [msmG], Celf_2280 [msmG], Celf_2715 [msmG], Celf_2727 [msmG], Celf_2767 [msmG], Celf_2979 [msmG]) + Celf_0085 [msmF] group (Celf_0085 [msmF], Celf_2281 [msmF], Celf_2716 [msmF], Celf_2728 [msmF], Celf_2766 [msmF], Celf_2978 [msmF]) + Celf_0084 [msmE] group (Celf_0084 [msmE], Celf_2282 [msmE], Celf_2717 [msmE], Celf_2729 [msmE], Celf_2765 [msmE], Celf_2977 [msmE]) (relation type not given).
* Mannitol/D-Sorbitol is linked to Celf_0610 [msmX]/Celf_2921 [msmX] (relation type not given).
* D-Methionine is linked to the complex of Celf_1211 [metN] + Celf_1212 [metI] + Celf_1210 [metQ] (relation type not given).
* Sucrose/Maltose/alpha,alpha-Trehalose is linked to the complex of Celf_0610 [msmX]/Celf_2921 [msmX] + Celf_3599 [aglG] + Celf_3600 [aglF] (relation type not given).
* Aldotetraouronic acid is linked to the complex of Celf_1750 [lplC]/Celf_2788 [lplC]/Celf_3273 [lplC] + Celf_1749 [lplB]/Celf_2789 [lplB]/Celf_3274 [lplB] + Celf_1748 [lplA]/Celf_2790 [lplA]/Celf_3272 [lplA] (relation type not given).
* alpha,alpha-Trehalose/Maltose is linked to the complex of Celf_2922 [thuG] + Celf_2923 [thuF] + Celf_2924 [thuE] (relation type not given).
* Glutathione is linked to the complex of Celf_2904 [gsiD] + Celf_2905 [gsiC] + Celf_2906 [gsiB] (relation type not given).
* Cellobiose is linked to the complex of Celf_0610 [msmX]/Celf_2921 [msmX] + Celf_1288 [cebG] + Celf_1289 [cebF] + Celf_1290 [cebE] (relation type not given).
* alpha-1,5-L-Arabinobiose/alpha-1,5-L-Arabinotriose/alpha-1,5-L-Arabinotetraose is linked to Celf_0610 [msmX]/Celf_2921 [msmX] (relation type not given).
* Chitobiose is linked to the complex of Celf_1349 [dasC] + Celf_1348 [dasB] + Celf_1347 [dasA] + Celf_0610 [msmX]/Celf_2921 [msmX] (relation type not given).
* Coelichelin/Fe-enterobactin is linked to the complex of Celf_3229 [fagD] + Celf_3228 [fepD] + Celf_3226 [fepC] + Celf_3227 [fepG] (relation type not given).
* Fe(III)hydroxamate is linked to the complex of Celf_3669 [fhuD] + Celf_3668 [fhuB] + Celf_3670 [fhuC] (relation type not given).
* D-Glucose/D-Mannose is linked to Celf_0610 [msmX]/Celf_2921 [msmX] (relation type not given).
* Adenosine/Inosine/Uridine is linked to the complex of Celf_2865 [bmpA] + Celf_2862 [nupC] + Celf_2864 [nupA] + Celf_2863 [nupB] (relation type not given).
* Zinc cation is linked to the complex of Celf_2326 [znuC] + Celf_2327 [znuB] + Celf_2325 [znuA] (relation type not given).
* D-Xylose is linked to Celf_2605 [xylG]/Celf_3495 [xylG] (relation type not given).
* AI-2/D-Ribose/D-Xylose is linked to the complex of Celf_2748 [rbsA]/Celf_2987 [rbsA] + Celf_2747 [rbsC]/Celf_2984 [rbsC]/Celf_2986 [rbsC] + Celf_2746 [rbsB]/Celf_2985 [rbsB] (relation type not given).
* D-Galactofuranose is linked to the complex of Celf_0887 [ytfQ] + Celf_0888 [ytfR] + Celf_0889 [ytfT]/Celf_0890 [ytfT] (relation type not given).
* Biotin is linked to the complex of Celf_1707 [bioN] + Celf_1708 [bioM] + Celf_1709 [bioY] (relation type not given).
* Biotin is linked to the complex of Celf_2384 [ecfT] + Celf_1709 [bioY] (relation type not given).

## Genes
* Celf_1435: extracellular solute-binding protein family 3 [K15553]
* Celf_3338: hypothetical protein [K15553]
* Celf_1436: binding-protein-dependent transport systems inner membrane component [K15554]
* Celf_3339: binding-protein-dependent transport systems inner membrane component [K15554]
* Celf_1434: ABC transporter related protein [K15555; EC 7.6.2.14]
* Celf_3340: ABC transporter related protein [K15555; EC 7.6.2.14]
* Celf_1254: molybdenum ABC transporter, periplasmic molybdate-binding protein [K02020]
* Celf_1255: molybdate ABC transporter, inner membrane subunit [K02018]
* Celf_1256: ABC transporter related protein [K02017; EC 7.3.2.5]
* Celf_0334: ABC transporter, periplasmic binding protein, thiB subfamily [K02064]
* Celf_0335: binding-protein-dependent transport systems inner membrane component [K02063]
* Celf_0336: ABC transporter related protein [K02062; EC 7.6.2.15]
* Celf_1372: Substrate-binding region of ABC-type glycine betaine transport system [K05845]
* Celf_1373: binding-protein-dependent transport systems inner membrane component [K05846]
* Celf_1374: binding-protein-dependent transport systems inner membrane component [K05846]
* Celf_1375: ABC transporter related protein [K05847; EC 7.6.2.9]
* Celf_0610: ABC transporter related protein [K10112; EC 7.5.2.-]
* Celf_2921: ABC transporter related protein [K10112; EC 7.5.2.-]
* Celf_2314: extracellular solute-binding protein family 1 [K15770]
* Celf_2313: binding-protein-dependent transport systems inner membrane component [K15771]
* Celf_2312: binding-protein-dependent transport systems inner membrane component [K15772]
* Celf_0084: extracellular solute-binding protein family 1 [K10117]
* Celf_2282: extracellular solute-binding protein family 1 [K10117]
* Celf_2717: extracellular solute-binding protein family 1 [K10117]
* Celf_2729: extracellular solute-binding protein family 1 [K10117]
* Celf_2765: extracellular solute-binding protein family 1 [K10117]
* Celf_2977: extracellular solute-binding protein family 1 [K10117]
* Celf_0085: binding-protein-dependent transport systems inner membrane component [K10118]
* Celf_2281: binding-protein-dependent transport systems inner membrane component [K10118]
* Celf_2716: binding-protein-dependent transport systems inner membrane component [K10118]
* Celf_2728: binding-protein-dependent transport systems inner membrane component [K10118]
* Celf_2766: binding-protein-dependent transport systems inner membrane component [K10118]
* Celf_2978: binding-protein-dependent transport systems inner membrane component [K10118]
* Celf_0086: binding-protein-dependent transport systems inner membrane component [K10119]
* Celf_2280: binding-protein-dependent transport systems inner membrane component [K10119]
* Celf_2715: binding-protein-dependent transport systems inner membrane component [K10119]
* Celf_2727: binding-protein-dependent transport systems inner membrane component [K10119]
* Celf_2767: binding-protein-dependent transport systems inner membrane component [K10119]
* Celf_2979: binding-protein-dependent transport systems inner membrane component [K10119]
* Celf_3600: binding-protein-dependent transport systems inner membrane component [K10233]
* Celf_3599: binding-protein-dependent transport systems inner membrane component [K10234]
* Celf_1748: extracellular solute-binding protein family 1 [K17318]
* Celf_2790: extracellular solute-binding protein family 1 [K17318]
* Celf_3272: extracellular solute-binding protein family 1 [K17318]
* Celf_1749: binding-protein-dependent transport systems inner membrane component [K17319]
* Celf_2789: binding-protein-dependent transport systems inner membrane component [K17319]
* Celf_3274: binding-protein-dependent transport systems inner membrane component [K17319]
* Celf_1750: binding-protein-dependent transport systems inner membrane component [K17320]
* Celf_2788: binding-protein-dependent transport systems inner membrane component [K17320]
* Celf_3273: binding-protein-dependent transport systems inner membrane component [K17320]
* Celf_2924: extracellular solute-binding protein family 1 [K10236]
* Celf_2923: binding-protein-dependent transport systems inner membrane component [K10237]
* Celf_2922: binding-protein-dependent transport systems inner membrane component [K10238]
* Celf_1290: extracellular solute-binding protein family 1 [K10240]
* Celf_1289: binding-protein-dependent transport systems inner membrane component [K10241]
* Celf_1288: binding-protein-dependent transport systems inner membrane component [K10242]
* Celf_1347: extracellular solute-binding protein family 1 [K17329]
* Celf_1348: binding-protein-dependent transport systems inner membrane component [K17330]
* Celf_1349: binding-protein-dependent transport systems inner membrane component [K17331]
* Celf_1783: multiple monosaccharide-binding protein [K10546]
* Celf_2609: putative sugar ABC transporter, substrate-binding protein [K10546]
* Celf_3491: periplasmic binding protein/LacI transcriptional regulator [K10546]
* Celf_2607: inner-membrane translocator [K10547]
* Celf_3493: inner-membrane translocator [K10547]
* Celf_2608: ABC transporter related protein [K10548; EC 7.5.2.-]
* Celf_3492: ABC transporter related protein [K10548; EC 7.5.2.-]
* Celf_2865: basic membrane lipoprotein [K07335]
* Celf_2863: inner-membrane translocator [K23535]
* Celf_2862: inner-membrane translocator [K23536]
* Celf_2864: ABC transporter related protein [K23537]
* Celf_2746: periplasmic binding protein/LacI transcriptional regulator [K10439]
* Celf_2985: hypothetical protein [K10439]
* Celf_2747: inner-membrane translocator [K10440]
* Celf_2984: inner-membrane translocator [K10440]
* Celf_2986: inner-membrane translocator [K10440]
* Celf_2748: ABC transporter related protein [K10441; EC 7.5.2.7]
* Celf_2987: ABC transporter related protein [K10441; EC 7.5.2.7]
* Celf_0887: periplasmic binding protein/LacI transcriptional regulator [K23508]
* Celf_0889: inner-membrane translocator [K23509]
* Celf_0890: inner-membrane translocator [K23509]
* Celf_0888: ABC transporter related protein [K10820; EC 7.5.2.9]
* Celf_2605: ABC transporter related protein [K10545; EC 7.5.2.10]
* Celf_3495: ABC transporter related protein [K10545; EC 7.5.2.10]
* Celf_0591: phosphate ABC transporter, periplasmic phosphate-binding protein [K02040]
* Celf_0592: phosphate ABC transporter, inner membrane subunit PstC [K02037]
* Celf_0593: phosphate ABC transporter, inner membrane subunit PstA [K02038]
* Celf_0594: phosphate ABC transporter, ATPase subunit [K02036; EC 7.3.2.1]
* Celf_1573: extracellular solute-binding protein family 3 [K10005]
* Celf_1572: polar amino acid ABC transporter, inner membrane subunit [K10006]
* Celf_1571: polar amino acid ABC transporter, inner membrane subunit [K10007]
* Celf_1574: ABC transporter related protein [K10008; EC 7.4.2.1]
* Celf_1830: Extracellular ligand-binding receptor [K01999]
* Celf_2636: Extracellular ligand-binding receptor [K01999]
* Celf_1836: inner-membrane translocator [K01997]
* Celf_2638: inner-membrane translocator [K01997]
* Celf_1835: inner-membrane translocator [K01998]
* Celf_2637: inner-membrane translocator [K01998]
* Celf_1834: ABC transporter related protein [K01995]
* Celf_2640: ABC transporter related protein [K01995]
* Celf_1833: ABC transporter related protein [K01996]
* Celf_2639: ABC transporter related protein [K01996]
* Celf_1210: NLPA lipoprotein [K02073]
* Celf_1212: binding-protein-dependent transport systems inner membrane component [K02072]
* Celf_1211: ABC transporter related protein [K02071]
* Celf_2906: extracellular solute-binding protein family 5 [K13889]
* Celf_2905: binding-protein-dependent transport systems inner membrane component [K13890]
* Celf_2904: binding-protein-dependent transport systems inner membrane component [K13891]
* Celf_3229: periplasmic binding protein [K25286]
* Celf_3228: transport system permease protein [K23186]
* Celf_3227: transport system permease protein [K23187]
* Celf_3226: ABC transporter related protein [K23188; EC 7.2.2.17, 7.2.2.-]
* Celf_3669: periplasmic binding protein [K23227]
* Celf_3668: transport system permease protein [K23228]
* Celf_3670: ABC transporter related protein [K10829; EC 7.2.2.16]
* Celf_2325: periplasmic solute binding protein [K09815]
* Celf_2327: ABC-3 protein [K09816]
* Celf_2326: ABC transporter related protein [K09817; EC 7.2.2.20]
* Celf_1709: BioY protein [K03523]
* Celf_1707: cobalt transport protein [K16783]
* Celf_1708: ABC transporter related protein [K16784; EC 7.6.2.-]
* Celf_2384: cobalt transport protein [K16785]
* Celf_2518: ABC-2 type transporter [K09690]
* Celf_0017: ABC-2 type transporter [K09694]
* Celf_0018: ABC-2 type transporter [K09694]
* Celf_0016: ABC transporter related protein [K09695]
* Celf_0532: protein of unknown function DUF214 [K09813]
* Celf_0533: ABC transporter related protein [K09814; EC 7.6.2.-]
* Celf_2603: protein of unknown function DUF214 [K09811]
* Celf_2604: cell division ATP-binding protein FtsE [K09812]
* Celf_1724: ABC transporter related protein [K18887]
* Celf_1725: ABC transporter related protein [K18888]
* Celf_2432: ABC transporter, CydDC cysteine exporter (CydDC-E) family, permease/ATP-binding protein CydC [K16012]
* Celf_2431: ABC transporter, CydDC cysteine exporter (CydDC-E) family, permease/ATP-binding protein CydD [K16013]
* Celf_1365: ABC transporter related protein [K18230]
* Celf_3713: ABC transporter related protein [K18230]
